Organism: Streptococcus sinensis. Proteins placed by automatic annotation (unreviewed entries).

Sub-pathway: D-alanine from L-alanine
Step 1 of 1: alanine racemase (EC 5.1.1.1). Genes: SSIN_0710 (A0A0A0DHC9)
  L-alanine = D-alanine [RHEA:20249]

Pathway: D-alanine biosynthesis (amino-acid biosynthesis) in Streptococcus sinensis.
